Organism: Aristophania vespae DM15PD, genome GCF_022459015.1 (Alphaproteobacteria); 5 of 5 orthologous groups of one pathway present.

- GcvP1, Glycine cleavage system protein P (pyridoxal-binding), N-terminal domain (COG0403; EC 1.4.4.2): DM15PD_RS05340 (WP_272915313.1, 953 aa)
  N(6)-[(R)-lipoyl]-L-lysyl-[glycine-cleavage complex H protein] + glycine + H(+) = N(6)-[(R)-S(8)-aminomethyldihydrolipoyl]-L-lysyl-[glycine-cleavage complex H protein] + CO2
- GcvP2, Glycine cleavage system protein P (pyridoxal-binding), C-terminal domain (COG1003; EC 1.4.4.2): DM15PD_RS05340 (WP_272915313.1, 953 aa)
  N(6)-[(R)-lipoyl]-L-lysyl-[glycine-cleavage complex H protein] + glycine + H(+) = N(6)-[(R)-S(8)-aminomethyldihydrolipoyl]-L-lysyl-[glycine-cleavage complex H protein] + CO2
- GcvT, Glycine cleavage system protein T (aminomethyltransferase) (COG0404; EC 2.1.2.10): DM15PD_RS05330 (WP_272915312.1, 377 aa)
  N(6)-[(R)-S(8)-aminomethyldihydrolipoyl]-L-lysyl-[protein] + (6S)-5,6,7,8-tetrahydrofolate = N(6)-[(R)-dihydrolipoyl]-L-lysyl-[protein] + (6R)-5,10-methylene-5,6,7,8-tetrahydrofolate + NH4(+)
- GcvH, Glycine cleavage system protein H (lipoate-binding) (COG0509): DM15PD_RS05335 (WP_160619347.1, 119 aa)
- Lpd, Dihydrolipoyl dehydrogenase (COG1249; EC 1.8.1.4): DM15PD_RS07865 (WP_272915569.1, 470 aa), DM15PD_RS08940 (WP_272915666.1, 468 aa)
  N(6)-[(R)-dihydrolipoyl]-L-lysyl-[protein] + NAD(+) = N(6)-[(R)-lipoyl]-L-lysyl-[protein] + NADH + H(+)

Pathway or system: Glycine cleavage.
